Transport, Outer Membrane Porin in Leptospira noguchii serovar Panama str CZ214
Subsystem of EMBL GEMs Leptospira noguchii serovar Panama str CZ214, a genome-scale metabolic model of Leptospira noguchii serovar Panama str CZ214. It holds 53 reactions and 4 genes.
The model file names no subsystems; reactions are grouped by the subsystem or pathway that their identifiers have in BiGG, VMH, KEGG or MetaCyc, so a group may be only a fragment of its pathway.

1. LalaDgluMdap (tripeptide) transport via diffusion (extracellular to periplasm) (3PEPTtex)
   L-alanine-D-glutamate-meso-2,6-diaminoheptanedioate [extracellular space] <-> L-alanine-D-glutamate-meso-2,6-diaminoheptanedioate [periplasm]

2. Acetate transport via diffusion (extracellular to periplasm) (ACtex)
   Acetate [extracellular space] <-> Acetate [periplasm]
   Genes: WP_017214025.1 or WP_017215075.1

3. D-alanyl-D-alanine (DalaDala) transport via diffusion (extracellular to periplasm) (ALAALAtex)
   D-Alanyl-D-alanine [extracellular space] <-> D-Alanyl-D-alanine [periplasm]

4. GlcNAc-anhMurNAc transport via diffusion (extracellular to periplasm) (ANHGMtex)
   N-Acetyl-D-glucosamine(anhydrous)N-Acetylmuramic acid [extracellular space] <-> N-Acetyl-D-glucosamine(anhydrous)N-Acetylmuramic acid [periplasm]

5. L-aspartate transport via diffusion (extracellular to periplasm) (ASPtex)
   L-Aspartate [extracellular space] <-> L-Aspartate [periplasm]

6. Butyrate transport via diffusion (extracellular to periplasm) (BUTtex)
   Butyrate (n-C4:0) [extracellular space] <-> Butyrate (n-C4:0) [periplasm]
   Genes: WP_017214025.1 or WP_017215075.1

7. Calcium (Ca+2) transport via diffusion (extracellular to periplasm) (CA2tex), EC 3.6.3.8
   Calcium [extracellular space] <-> Calcium [periplasm]
   Genes: WP_017214025.1 or WP_017215075.1

8. Cadmium (Cd+2) transport via diffusion (extracellular to periplasm) (CD2tex)
   Cadmium [extracellular space] <-> Cadmium [periplasm]
   Genes: WP_017214025.1 or WP_017215075.1

9. L-Cysteinylglycine transport via diffusion (extracellular to periplasm) (CGLYtex)
   Cys-Gly [extracellular space] <-> Cys-Gly [periplasm]

10. Chloride (Cl-1) transport via diffusion (extracellular to periplasm) (CLtex)
   Chloride [extracellular space] <-> Chloride [periplasm]
   Genes: WP_017214025.1 or WP_017215075.1

11. CO2 transport via diffusion (extracellular to periplasm) (CO2tex)
   CO2 [extracellular space] <-> CO2 [periplasm]
   Genes: WP_017214025.1 or WP_017215075.1

12. Cobalt (Co+2) transport via diffusion (extracellular to periplasm) (COBALT2tex)
   Co2+ [extracellular space] <-> Co2+ [periplasm]
   Genes: WP_017214025.1 or WP_017215075.1

13. Copper (Cu+2) transport via diffusion (extracellular to periplasm) (CU2tex)
   Cu2+ [extracellular space] <-> Cu2+ [periplasm]
   Genes: WP_017214025.1 or WP_017215075.1

14. L-cysteine transport via diffusion (extracellular to periplasm) (CYStex)
   L-Cysteine [extracellular space] <-> L-Cysteine [periplasm]

15. D-Alanine transport via diffusion (extracellular to periplasm) (DALAtex)
   D-Alanine [extracellular space] <-> D-Alanine [periplasm]

16. D-arabinose transport via diffusion (extracellular to periplasm) (DARBtex)
   D Arabinose [extracellular space] <-> D Arabinose [periplasm]
   Genes: WP_017215756.1

17. Ethanol transport via diffusion (extracellular to periplasm) (ETOHtex)
   Ethanol [extracellular space] <-> Ethanol [periplasm]
   Genes: WP_017214025.1 or WP_017215075.1

18. Iron (II) transport via diffusion (extracellular to periplasm) (FE2tex)
   Fe2+ [extracellular space] <-> Fe2+ [periplasm]
   Genes: WP_017214025.1 or WP_017215075.1

19. Iron (III) transport via diffusion (extracellular to periplasm) (FE3tex)
   Fe3+ [extracellular space] <-> Fe3+ [periplasm]
   Genes: WP_017214025.1 or WP_017215075.1

20. Formate transport via diffusion (extracellular to periplasm) (FORtex)
   Formate [extracellular space] <-> Formate [periplasm]
   Genes: WP_017214025.1 or WP_017215075.1

21. Glycero-3-phosphoethanolamine transport via diffusion (extracellular to periplasm) (G3PEtex)
   Sn-Glycero-3-phosphoethanolamine [extracellular space] <-> Sn-Glycero-3-phosphoethanolamine [periplasm]

22. D-gluconate transport via diffusion (extracellular to periplasm) (GLCNtex)
   D-Gluconate [extracellular space] <-> D-Gluconate [periplasm]

23. Glucose transport via diffusion (extracellular to periplasm) (GLCtex)
   D-Glucose [extracellular space] <-> D-Glucose [periplasm]

24. D-glucuronat transport via diffusion (extracellular to periplasm) (GLCURtex)
   D-Glucuronate [extracellular space] <-> D-Glucuronate [periplasm]
   Genes: WP_017214025.1 or WP_017215075.1

25. Glycerol transport via diffusion (extracellular to periplasm) (GLYCtex)
   Glycerol [extracellular space] <-> Glycerol [periplasm]
   Genes: WP_017214025.1 or WP_017215075.1

26. H2O transport via diffusion (extracellular to periplasm) (H2Otex)
   H2O [extracellular space] <-> H2O [periplasm]
   Genes: WP_002178954.1 or WP_017214025.1 or WP_017215075.1 (can also be spontaneous)

27. H2s transport via diffusion (extracellular to periplasm) (H2Stex)
   Hydrogen sulfide [extracellular space] <-> Hydrogen sulfide [periplasm]

28. Hydrogen transport via diffusion (extracellular to periplasm) (H2tex)
   H2 [extracellular space] <-> H2 [periplasm]
   Genes: WP_017214025.1 or WP_017215075.1

29. Proton transport via diffusion (extracellular to periplasm) (Htex)
   H+ [extracellular space] <-> H+ [periplasm]
   Genes: WP_017214025.1 or WP_017215075.1

30. Hexanoate transport via diffusion (extracellular to periplasm) (HXAtex)
   Hexanoate (n-C6:0) [extracellular space] <-> Hexanoate (n-C6:0) [periplasm]

31. Hypoxanthine transport via diffusion (extracellular to periplasm) (HYXNtex)
   Hypoxanthine [extracellular space] <-> Hypoxanthine [periplasm]
   Genes: WP_017214025.1 or WP_017215075.1

32. L-isoleucine transport via diffusion (extracellular to periplasm) (ILEtex)
   L-Isoleucine [extracellular space] <-> L-Isoleucine [periplasm]
   Genes: WP_017214025.1 or WP_017215075.1

33. Potassium transport via diffusion (extracellular to periplasm) (Ktex)
   Potassium [extracellular space] <-> Potassium [periplasm]
   Genes: WP_017214025.1 or WP_017215075.1

34. L-leucine transport via diffusion (extracellular to periplasm) (LEUtex)
   L-Leucine [extracellular space] <-> L-Leucine [periplasm]
   Genes: WP_017214025.1 or WP_017215075.1

35. Methanol transport via diffusion (extracellular to periplasm) (MEOHtex)
   Methanol [extracellular space] <-> Methanol [periplasm]
   Genes: WP_017214025.1 or WP_017215075.1

36. Magnesium (Mg+2) transport via diffusion (extracellular to periplasm) (MG2tex)
   Magnesium [extracellular space] <-> Magnesium [periplasm]
   Genes: WP_017214025.1 or WP_017215075.1

37. Manganese (Mn+2) transport via diffusion (extracellular to periplasm) (MNtex)
   Mn2+ [extracellular space] <-> Mn2+ [periplasm]
   Genes: WP_017214025.1 or WP_017215075.1

38. Molybdate transport via diffusion (extracellular to periplasm) (MOBDtex)
   Molybdate [extracellular space] <-> Molybdate [periplasm]
   Genes: WP_017214025.1 or WP_017215075.1

39. Sodium transport via diffusion (extracellular to periplasm) (NAtex)
   Sodium [extracellular space] <-> Sodium [periplasm]
   Genes: WP_017214025.1 or WP_017215075.1

40. Ammonia transport via diffusion (extracellular to periplasm) (NH4tex)
   Ammonium [extracellular space] <-> Ammonium [periplasm]
   Genes: WP_017214025.1 or WP_017215075.1 (can also be spontaneous)

41. Nickel transport via diffusion (extracellular to periplasm) (NI2tex)
   Nickel [extracellular space] <-> Nickel [periplasm]
   Genes: WP_017214025.1 or WP_017215075.1

42. Nitrite transport via diffusion (extracellular to periplasm) (NO2tex)
   Nitrite [extracellular space] <-> Nitrite [periplasm]
   Genes: WP_017214025.1 or WP_017215075.1

43. Nitrate transport via diffusion (extracellular to periplasm) (NO3tex)
   Nitrate [extracellular space] <-> Nitrate [periplasm]
   Genes: WP_017214025.1 or WP_017215075.1

44. Phosphate transport via diffusion (extracellular to periplasm) (PItex)
   Phosphate [extracellular space] <-> Phosphate [periplasm]
   Genes: WP_017214025.1 or WP_017215075.1

45. Propionate transport via diffusion (PPAtex)
   Propionate (n-C3:0) [extracellular space] <-> Propionate (n-C3:0) [periplasm]
   Genes: WP_017214025.1 or WP_017215075.1

46. Pyruvate transport via diffusion (extracellular to periplasm) (PYRtex)
   Pyruvate [extracellular space] <-> Pyruvate [periplasm]
   Genes: WP_017214025.1 or WP_017215075.1

47. Sulfite transport via diffusion (extracellular to periplasm) (SO3tex)
   Sulfite [extracellular space] <-> Sulfite [periplasm]
   Genes: WP_017214025.1 or WP_017215075.1

48. Sulfate transport via diffusion (extracellular to periplasm) (SO4tex)
   Sulfate [extracellular space] <-> Sulfate [periplasm]
   Genes: WP_017214025.1 or WP_017215075.1

49. D-tartrate transport via diffusion (extracellular to periplasm) (TARTRDtex)
   D-tartrate [extracellular space] <-> D-tartrate [periplasm]

50. Taurine transport via diffusion (extracellular to periplasm) (TAURtex)
   Taurine [extracellular space] <-> Taurine [periplasm]
   Genes: WP_017214025.1 or WP_017215075.1

51. Thiosulfate transport via diffusion (extracellular to periplasm) (TSULtex)
   Thiosulfate [extracellular space] <-> Thiosulfate [periplasm]
   Genes: WP_017214025.1 or WP_017215075.1

52. L-valine transport via diffusion (extracellular to periplasm) (VALtex)
   L-Valine [extracellular space] <-> L-Valine [periplasm]
   Genes: WP_017214025.1 or WP_017215075.1

53. Zinc (Zn+2) transport via diffusion (extracellular to periplasm) (Zn2tex)
   Zinc [extracellular space] <-> Zinc [periplasm]
   Genes: WP_017214025.1 or WP_017215075.1